Organism: Microbispora triticiradicis. Proteins placed by automatic annotation (unreviewed entries).

Member: ribonucleoside-diphosphate reductase (EC 1.17.4.1). Genes: FED44_07055 (A0A5R8ZEP9), FED44_07050 (A0A5R8ZF74)
  a 2'-deoxyribonucleoside 5'-diphosphate + [thioredoxin]-disulfide + H2O = a ribonucleoside 5'-diphosphate + [thioredoxin]-dithiol [RHEA:23252]

Pathway: DNA replication (genetic information processing) in Microbispora triticiradicis.
